Pathway: Sulfur metabolism - Vulcanisaeta moutnovskia
KEGG pathway vmo00920
Organism: Vulcanisaeta moutnovskia (Prokaryotes > Archaea > Thermoproteota > Vulcanisaeta)
Derived from the reference map by orthology, which does not show that the pathway is active here.
Class: Metabolism > Energy metabolism

Sulfur is an essential element for life and the metabolism of organic sulfur compounds plays an important role in the global sulfur cycle. Sulfur occurs in various oxidation states ranging from +6 in sulfate to -2 in sulfide (H2S). Sulfate reduction can occur in both an energy consuming assimilatory pathway and an energy producing dissimilatory pathway. The assimilatory pathway, which is found in a wide range of organisms, produces reduced sulfur compounds for the biosynthesis of S-containing amino acids and does not lead to direct excretion of sulfide. In the dissimilatory pathway, which is restricted to obligatory anaerobic bacterial and archaeal lineages, sulfate (or sulfur) is the terminal electron acceptor of the respiratory chain producing large quantities of inorganic sulfide. Both pathways start from the activation of sulfate by reaction with ATP to form adenylyl sulfate (APS). In the assimilatory pathway APS is converted to 3'-phosphoadenylyl sulfate (PAPS) and then reduced to sulfite, and sulfite is further reduced to sulfide by the assimilatory sulfite reductase. In the dissimilatory pathway APS is directly reduced to sulfite, and sulfite is further reduced to sulfide by the dissimilatory sulfite reductase. The capacity for oxidation of sulfur is quite widespread among bacteria and archaea, comprising phototrophs and chemolithoautotrophs. The SOX (sulfur-oxidation) system is a well-known sulfur oxidation pathway and is found in both photosynthetic and non-photosynthetic sulfur-oxidizing bacteria. Green sulfur bacteria and purple sulfur bacteria carry out anoxygenic photosynthesis with reduced sulfur compounds such as sulfide and elemental sulfur, as well as thiosulfate (in some species with the SOX system), as the electron donor for photoautotrophic growth. In some chemolithoautotrophic sulfur oxidizers (such as Thiobacillus denitrificans), it has been suggested that dissimilatory sulfur reduction enzymes operate in the reverse direction, forming a sulfur oxidation pathway from sulfite to APS and then to sulfate.

## Dissimilatory sulfate reduction, sulfate => H2S (module M00596, partly present)
Step 1: Sulfate <=> Adenylyl sulfate. ATP + Sulfate <=> Diphosphate + Adenylyl sulfate (R00529, EC 2.7.7.4). Catalysed by sulfate adenylyltransferase: VMUT_0492.
Step 2: Adenylyl sulfate <=> Sulfite. AMP + Sulfite + FAD <=> Adenylyl sulfate + FADH2 (R08553, EC 1.8.99.2). Catalysed by adenylylsulfate reductase, subunit A: VMUT_0493; adenylylsulfate reductase, subunit B: VMUT_0494.
Step 3: Sulfite <=> Protein-trisulfide. Protein-trisulfide + NAD+ + 3 H2O <=> Protein dithiol + Sulfite + NADH + H+ (R00861, EC 1.8.1.22). Catalysed by dissimilatory sulfite reductase alpha subunit: VMUT_0501; dissimilatory sulfite reductase beta subunit: VMUT_0502.
Step 4: Protein-trisulfide <=> Hydrogen sulfide. Hydrogen sulfide + Protein dithiol + 2 p-Benzoquinone <=> Protein-trisulfide + 2 Hydroquinone (R13227, EC 1.8.5.10). Catalysed by [DsrC]-trisulfide reductase subunit M: VMUT_0498; [DsrC]-trisulfide reductase subunit K: VMUT_0497.

## Further reactions
- 3'-Phosphoadenylyl sulfate => Sulfite. Thioredoxin + 3'-Phosphoadenylyl sulfate <=> Thioredoxin disulfide + Sulfite + Adenosine 3',5'-bisphosphate (R02021, EC 1.8.4.8). Catalysed by phosphoadenosine phosphosulfate reductase: VMUT_0314, VMUT_1069.
- Thiosulfate => Tetrathionate. 2 Thiosulfate + Decylubiquinone <=> Tetrathionate + Decylubiquinol (R07177, EC 1.8.5.2). Catalysed by thiosulfate dehydrogenase (quinone) small subunit: VMUT_0569; thiosulfate dehydrogenase (quinone) large subunit: VMUT_0568.
- O-Succinyl-L-homoserine + Hydrogen sulfide => Succinate + L-Homocysteine. O-Succinyl-L-homoserine + Hydrogen sulfide <=> L-Homocysteine + Succinate (R01288, EC 2.5.1.48). Catalysed by cystathionine gamma-synthase: VMUT_1880.
- Hydrogen sulfide => Polysulfide. n Hydrogen sulfide + n Quinone <=> Polysulfide + n Hydroquinone (R10152, EC 1.8.5.4). Catalysed by sulfide:quinone oxidoreductase: VMUT_0220, VMUT_0523, VMUT_0845, VMUT_1876.
- Sulfite => Sulfate. Sulfite + Quinone + H2O <=> Sulfate + Hydroquinone (R11487, EC 1.8.5.6). Catalysed by sulfite dehydrogenase (quinone) subunit SoeB: VMUT_0567.
- Sulfur => Hydrogen sulfide. Hydrogen sulfide + NAD+ <=> Sulfur + NADH + H+ (R10419, EC 1.8.1.18). Catalysed by CoA-dependent NAD(P)H sulfur oxidoreductase: VMUT_0916, VMUT_2147.
- Sulfur => Hydrogen sulfide. Hydrogen sulfide + NADP+ <=> Sulfur + NADPH + H+ (R10438, EC 1.8.1.18). Catalysed by CoA-dependent NAD(P)H sulfur oxidoreductase: VMUT_0916, VMUT_2147.
- Trithionate + HO- + NAD+ + 2 H2O <=> 3 HSO3- + NADH + H+ (R00295, EC 1.8.1.22). Catalysed by dissimilatory sulfite reductase alpha subunit: VMUT_0501; dissimilatory sulfite reductase beta subunit: VMUT_0502.

## Compounds on the reference map, across all species
Acetate; 3'-Phosphoadenylyl sulfate; Adenosine 3',5'-bisphosphate; Sulfate; L-Serine; Sulfur; Sulfite; L-Cysteine; L-Homocysteine; Adenylyl sulfate; L-Homoserine; Hydrogen sulfide; Thiosulfate; Cystathionine; O-Acetyl-L-serine; O-Acetyl-L-homoserine; O-Succinyl-L-homoserine; Trithionate

## Modules complete in this genome
- Sulfur reduction, sulfur => sulfide (M00986)
